Fatty acids biosynthesis in Amphibacillus xylanus NBRC 15112

Genome GCF_000307165.1 (Bacilli); 12 of 15 orthologous groups present.

- AccA, Acetyl-CoA carboxylase alpha subunit (COG0825; EC 6.4.1.2): AXY_RS04815 (WP_015009666.1, 315 aa)
  hydrogencarbonate + acetyl-CoA + ATP = malonyl-CoA + ADP + phosphate + H(+)
- AccB, Biotin carboxyl carrier protein (COG0511): AXY_RS06050 (WP_015009908.1, 158 aa)
- AccD, Acetyl-CoA carboxylase beta subunit (COG0777; EC 6.4.1.2): AXY_RS04810 (WP_015009665.1, 288 aa)
  hydrogencarbonate + acetyl-CoA + ATP = malonyl-CoA + ADP + phosphate + H(+)
- FabD, Malonyl CoA-acyl carrier protein transacylase (COG0331; EC 2.3.1.39): AXY_RS07830 (WP_015010263.1, 311 aa)
  holo-[ACP] + malonyl-CoA = malonyl-[ACP] + CoA
- FabH, 3-oxoacyl-[acyl-carrier-protein] synthase III (COG0332; EC 2.3.1.41;EC 2.3.1.180): AXY_RS09160 (WP_015010525.1, 310 aa)
  a fatty acyl-[ACP] + malonyl-[ACP] + H(+) = a 3-oxoacyl-[ACP] + holo-[ACP] + CO2; malonyl-[ACP] + acetyl-CoA + H(+) = 3-oxobutanoyl-[ACP] + CO2 + CoA
- FabG, 3-oxoacyl-[acyl-carrier-protein] reductase (COG1028; EC 1.1.1.100): AXY_RS01485 (WP_015009012.1, 281 aa), AXY_RS02160 (WP_015009135.1, 245 aa), AXY_RS02975 (WP_015009304.1, 247 aa), AXY_RS03250 (WP_015009359.1, 254 aa), AXY_RS07210 (WP_015010143.1, 246 aa), AXY_RS07215 (WP_015010144.1, 261 aa), AXY_RS07825 (WP_041450140.1, 245 aa), AXY_RS08915 (WP_015010475.1, 257 aa), AXY_RS09430 (WP_015010576.1, 252 aa), AXY_RS11135 (WP_015010917.1, 310 aa), AXY_RS11225 (WP_015010936.1, 251 aa)
  a (3R)-hydroxyacyl-[ACP] + NADP(+) = a 3-oxoacyl-[ACP] + NADPH + H(+)
- FabA, 3-hydroxymyristoyl/3-hydroxydecanoyl-[acyl carrier protein] dehydratase (COG0764; EC 4.2.1.59): AXY_RS10305 (WP_015010754.1, 139 aa)
  a (3R)-hydroxyacyl-[ACP] = a (2E)-enoyl-[ACP] + H2O
- FabI, Enoyl-[acyl-carrier-protein] reductase (COG0623; EC 1.3.1.9): AXY_RS09035 (WP_015010498.1, 259 aa)
  a 2,3-saturated acyl-[ACP] + NAD(+) = a (2E)-enoyl-[ACP] + NADH + H(+)
- FabB, 3-oxoacyl-[acyl-carrier-protein] synthase (COG0304; EC 2.3.1.41): AXY_RS09155 (WP_015010524.1, 413 aa)
  a fatty acyl-[ACP] + malonyl-[ACP] + H(+) = a 3-oxoacyl-[ACP] + holo-[ACP] + CO2
- PaaJ, Acetyl-CoA acetyltransferase (COG0183; EC 2.3.1.9): AXY_RS06760 (WP_015010052.1, 392 aa)
  2 acetyl-CoA = acetoacetyl-CoA + CoA
- CaiA, Acyl-CoA dehydrogenase (COG1960; EC 1.3.99.-): AXY_RS04160 (WP_015009533.1, 387 aa)
- AcpP, Acyl carrier protein (COG0236): AXY_RS07820 (WP_015010261.1, 77 aa)
Not found in this genome: AccC (COG0439), FadB (COG1250), CaiD (COG1024)
